Cationic antimicrobial peptide (CAMP) resistance - Marinobacter nauticus ATCC 49840
KEGG pathway mhc01503
Organism: Marinobacter nauticus ATCC 49840 (Prokaryotes > Bacteria > other Gammaproteobacteria > Marinobacter)
Derived from the reference map by orthology, which does not show that the pathway is active here.
Class: Human Diseases > Drug resistance: antimicrobial

Interactions and regulation (reference wiring, genes placed by orthology)
  Key: -> activation, -| inhibition, => induced expression, =| repressed expression, --- binding, -+- dissociation, ..> indirect effect, -/- lost interaction, ... state change.
  cpxR => amiB; mucD; dsbA; ppiA
  acrA group (acrA, MARHY1086 [acrA], MARHY3387 [acrA], MARHY3846 [acrA]) --- acrB/MARHY3845 [acrB]
  the complex of acrA group + acrB/MARHY3845 [acrB] --- tolC
  lpxA -> KDO2-lipid A

Genes
  cpxR (MARHY2762): Transcriptional regulatory protein cpxR; DNA-binding response regulator in two-component regulatory system [K07662]
  amiB (MARHY2660): N-acetylmuramoyl-l-alanine amidase II, murein hydrolase [K01448; EC 3.5.1.28]
  mucD (MARHY0958): Serine protease MucD [K04771; EC 3.4.21.107]
  dsbA (MARHY3468): Thiol:disulfide interchange protein dsbA precursor [K03673; EC 1.8.4.15]
  ppiA (MARHY2107): peptidyl-prolyl cis-trans isomerase A (rotamase A) [K03767; EC 5.2.1.8]
  MARHY1086: putative efflux pump component AcrA [K03585]
  MARHY3387: putative efflux transporter, RND family, putative Acriflavine resistance protein A (AcrA) [K03585]
  acrA (MARHY3340): multidrug efflux system [K03585]
  MARHY3846: putative Secretion protein HlyD precursor [K03585]
  MARHY3845: putative acrB/acrD/acrF acriflavin resistance family protein [K18138]
  acrB (MARHY3388): Acriflavine resistance protein B [K18138]
  acrB (MARHY3339): multidrug efflux system protein [K18138]
  acrB (MARHY1087): multidrug efflux system protein [K18138]
  tolC (MARHY0672): outer membrane channel; tolerance to colicin E1, segregation of daughter chromosomes, role in organic solvent tolerance [K12340]
  lpxA (MARHY2461): UDP-N-acetylglucosamine acetyltransferase [K00677; EC 2.3.1.129]
